# Ribosome - Deinococcus deserti
KEGG pathway ddr03010
Organism: Deinococcus deserti (Prokaryotes > Bacteria > Deinococcota > Deinococcus)
Projected from a reference pathway through KEGG orthologs, so not all of it need apply to this organism.
Class: Genetic Information Processing > Translation

Genes:
* rrsA (Deide_00144): 16S ribosomal RNA [K01977]
* rrsA (Deide_01429): 16S ribosomal RNA [K01977]
* rrsA (Deide_03013): 16S ribosomal RNA [K01977]
* rrsA (Deide_1p00103): 16S ribosomal RNA [K01977]
* rrlA (Deide_01303): 23S ribosomal RNA [K01980]
* rrlA (Deide_04616): 23S ribosomal RNA [K01980]
* rrlA (Deide_1p00104): 23S ribosomal RNA [K01980]
* rrlA (Deide_20619): 23S ribosomal RNA [K01980]
* rrfA (Deide_01304): 5S ribosomal RNA [K01985]
* rrfA (Deide_04617): 5S ribosomal RNA [K01985]
* rrfA (Deide_1p00105): 5S ribosomal RNA [K01985]
* rrfA (Deide_20618): 5S ribosomal RNA [K01985]
* rpsA (Deide_05790): putative ribosomal protein S1 [K02945]
* rpsB (Deide_13180): putative 30S ribosomal protein S2 [K02967]
* rpsC (Deide_18890): putative 30S ribosomal protein S3 [K02982]
* rpsD (Deide_18640): putative 30S ribosomal protein S4 [K02986]
* rpsE (Deide_18780): putative 30S ribosomal protein S5 [K02988]
* rpsF (Deide_00130): putative 30S ribosomal protein S6 [K02990]
* rpsG (Deide_19000): putative 30S ribosomal protein S7 [K02992]
* rpsH (Deide_18810): putative 30S ribosomal protein S8 [K02994]
* rpsI (Deide_07310): putative 30S ribosomal protein S9 [K02996]
* rpsJ (Deide_18960): putative 30S ribosomal protein S10 [K02946]
* rpsK (Deide_18650): putative 30S ribosomal protein S11 [K02948]
* rpsL (Deide_19010): putative 30S ribosomal protein S12 [K02950]
* rpsM (Deide_18660): putative 30S ribosomal protein S13 [K02952]
* rpsZ (Deide_18820): putative 30S ribosomal protein S14 [K02954]
* Deide_01200: putative 30S ribosomal protein S15 [K02956]
* Deide_10660: putative ribosomal protein S16 [K02959]
* rpsQ (Deide_18860): putative 30S ribosomal protein S17 [K02961]
* rpsR (Deide_00110): putative 30S ribosomal protein S18 [K02963]
* rpsS (Deide_18910): putative 30S ribosomal protein S19 [K02965]
* rpsT (Deide_12360): putative 30S ribosomal protein S20 [K02968]
* rplA (Deide_06070): putative 50S ribosomal protein L1 [K02863]
* rplB (Deide_18920): putative 50S ribosomal protein L2 [K02886]
* rplC (Deide_18950): putative 50S ribosomal protein L3 [K02906]
* rplD (Deide_18940): putative 50S ribosomal protein L4 [K02926]
* rplE (Deide_18830): putative 50S ribosomal protein L5 [K02931]
* rplF (Deide_18800): putative 50S ribosomal protein L6 [K02933]
* rplI (Deide_00100): putative 50S ribosomal protein L9 [K02939]
* rplJ (Deide_06060): putative 50S ribosomal protein L10 [K02864]
* rplK (Deide_06080): putative 50S ribosomal protein L11 [K02867]
* rplL (Deide_06050): putative 50S ribosomal protein L7/L12 [K02935]
* rplM (Deide_07320): putative 50S ribosomal protein L13 [K02871]
* rplN (Deide_18850): putative 50S ribosomal protein L14 [K02874]
* rplO (Deide_18760): putative 50S ribosomal protein L15 [K02876]
* rplP (Deide_18880): putative 50S ribosomal protein L16 [K02878]
* rplQ (Deide_18620): putative 50S ribosomal protein L17 [K02879]
* rplR (Deide_18790): putative 50S ribosomal protein L18 [K02881]
* rplS (Deide_07240): putative 50S ribosomal protein L19 [K02884]
* rplT (Deide_05920): putative 50S ribosomal protein L20 [K02887]
* rplU (Deide_22180): putative 50S ribosomal protein L21 [K02888]
* rplV (Deide_18900): putative 50S ribosomal protein L22 [K02890]
* rplW (Deide_18930): putative 50S ribosomal protein L23 [K02892]
* rplX (Deide_18840): putative 50S ribosomal protein L24 [K02895]
* rplY (Deide_03310): putative 50S ribosomal protein L25 (General stress protein CTC) [K02897]
* rpmA (Deide_22190): putative 50S ribosomal protein L27 [K02899]
* rpmB (Deide_01281): putative Ribosomal protein L28 [K02902]
* rpmB (Deide_07340): putative 50S ribosomal protein L28 [K02902]
* rpmC (Deide_18870): putative 50S ribosomal protein L29 [K02904]
* rpmD (Deide_18770): putative 50S ribosomal protein L30 [K02907]
* rpmE (Deide_06670): putative 50S ribosomal protein L31 [K02909]
* Deide_01330: putative 50S ribosomal protein L32 [K02911]
* rpmG (Deide_06110): putative 50S ribosomal protein L33 [K02913]
* rpmH (Deide_03870): putative 50S ribosomal protein L34 [K02914]
* rpmI (Deide_05910): putative 50S ribosomal protein L35 [K02916]
* rpmJ (Deide_18670): putative 50S ribosomal protein L36 [K02919]
